Biotin biosynthesis in Streptomyces albireticuli

Class: Cofactor biosynthesis. Proteins placed by automatic annotation (unreviewed entries).

Sub-pathway: 7,8-diaminononanoate from 8-amino-7-oxononanoate (SAM route)
Step 1 of 1: adenosylmethionine--8-amino-7-oxononanoate transaminase (EC 2.6.1.62). Genes: bioA (CK936_34365, A0A2A2CWH4)
  (8S)-8-amino-7-oxononanoate + S-adenosyl-L-methionine = S-adenosyl-4-methylsulfanyl-2-oxobutanoate + (7R,8S)-7,8-diammoniononanoate [RHEA:16861]

Sub-pathway: biotin from 7,8-diaminononanoate
Step 1 of 2: dethiobiotin synthase (EC 6.3.3.3). Genes: bioD (CK936_34360, A0A2A2CZ74), bioD (CK936_05300, A0A2A2DBU4)
  (7R,8S)-7,8-diammoniononanoate + CO2 + ATP = (4R,5S)-dethiobiotin + ADP + phosphate + 3 H(+) [RHEA:15805]
Step 2 of 2: biotin synthase (EC 2.8.1.6). Genes: bioB (CK936_34370, A0A2A2CZI2), bioB (CK936_05305, A0A2A2DEX7)
  (4R,5S)-dethiobiotin + (sulfur carrier)-SH + 2 reduced [2Fe-2S]-[ferredoxin] + 2 S-adenosyl-L-methionine = (sulfur carrier)-H + biotin + 2 5'-deoxyadenosine + 2 L-methionine + 2 oxidized [2Fe-2S]-[ferredoxin] [RHEA:22060]
